A KEGG organism pathway
Organism: Cephus cinctus (wheat stem sawfly) (Eukaryotes > Animals > Insects > Hymenoptera)
Derived from the reference map by orthology, which does not show that the pathway is active here.

Interactions and regulation (reference wiring, genes placed by orthology):
* Key: -> activation, -| inhibition, => induced expression, =| repressed expression, --- binding, -+- dissociation, ..> indirect effect, -/- lost interaction, ... state change.
* PAN2 --- PAN3
* pAbp --- 107273613 [TOB]/107275208 [TOB]/107271603 [TOB]
* pAbp -> PAN3 (binding/association)
* pAbp -> Pop2

Genes:
* Dcps (107270176): m7GpppX diphosphatase isoform X1 [K12584; EC 3.6.1.59]
* Csl4 (107267300): exosome complex component CSL4 [K07573]
* 107268478: exosome complex component RRP4 [K03679]
* Rrp40 (107267263): exosome complex component RRP40 isoform X1 [K03681]
* 107268499: exosome complex component RRP43 isoform X1 [K12586]
* Mtr3 (107266308): exosome complex component MTR3 [K12587]
* Rrp42 (107262967): exosome complex component RRP42 [K12589]
* Ski6 (107269352): exosome complex component RRP41 [K11600]
* Rrp46 (107264898): exosome complex component RRP46 [K12590]
* Rrp45 (107268573): exosome complex component RRP45 [K03678]
* Rrp6 (107270606): exosome component 10 [K12591; EC 3.1.13.-]
* 107272401: nuclear nucleic acid-binding protein C1D [K12592]
* Mpp6 (107268359): M-phase phosphoprotein 6 [K12593]
* 107264749: non-canonical poly(A) RNA polymerase PAPD5 isoform X1 [K03514; EC 2.7.7.19]
* Mtr4 (107263028): exosome RNA helicase MTR4 [K12598; EC 5.6.2.6]
* tst (107264146): helicase SKI2W [K12599; EC 5.6.2.6]
* 107266352: tetratricopeptide repeat protein 37 [K12600]
* 107273248: WD repeat-containing protein 61 [K12602]
* twin (107271062): CCR4-NOT transcription complex subunit 6-like isoform X1 [K12603; EC 3.1.13.4]
* Not1 (107269252): CCR4-NOT transcription complex subunit 1 isoform X2 [K12604]
* 107273359: CCR4-NOT transcription complex subunit 2 isoform X1 [K12605]
* Not3 (107268004): CCR4-NOT transcription complex subunit 3 isoform X1 [K12580]
* Cnot4 (107271372): uncharacterized protein LOC107271372 isoform X1 [K10643; EC 2.3.2.27]
* Pop2 (107269641): CCR4-NOT transcription complex subunit 7 [K12581]
* Rcd-1 (107273197): CCR4-NOT transcription complex subunit 9 [K12606]
* Not10 (107270391): CCR4-NOT transcription complex subunit 10 isoform X1 [K12607]
* 107270920: ATP-dependent RNA helicase DHX36 isoform X1 [K14442; EC 5.6.2.6]
* 107268017: poly(A)-specific ribonuclease PARN isoform X1 [K01148; EC 3.1.13.4]
* 107271169: pre-piRNA 3'-exonuclease trimmer isoform X2 [K01148; EC 3.1.13.4]
* 107273613: protein BTG2 [K14443]
* 107275208: protein BTG3 [K14443]
* 107271603: protein Tob1 isoform X2 [K14443]
* pAbp (107264234): polyadenylate-binding protein 4-like isoform X1 [K13126]
* PAN2 (107272492): PAN2-PAN3 deadenylation complex catalytic subunit PAN2 isoform X1 [K12571; EC 3.1.13.4]
* PAN3 (107263327): PAN2-PAN3 deadenylation complex subunit PAN3 [K12572]
* DCP1 (107266593): mRNA-decapping enzyme 1A [K12611; EC 3.-.-.-]
* DCP2 (107268424): m7GpppN-mRNA hydrolase isoform X1 [K12613; EC 3.6.1.62]
* me31B (107270626): putative ATP-dependent RNA helicase me31b [K12614; EC 5.6.2.7]
* Edc3 (107271786): enhancer of mRNA-decapping protein 3 [K12615]
* Ge-1 (107275060): enhancer of mRNA-decapping protein 4 isoform X3 [K12616]
* Patr-1 (107263758): protein PAT1 homolog 1 isoform X1 [K12617]
* pcm (107273811): 5'-3' exoribonuclease 1 isoform X1 [K12618; EC 3.1.13.-]
* Rat1 (107269073): 5'-3' exoribonuclease 2 homolog [K12619; EC 3.1.13.-]
* LSm1 (107268686): U6 snRNA-associated Sm-like protein LSm1 isoform X1 [K12620]
* 107263458: U6 snRNA-associated Sm-like protein LSm2 [K12621]
* LSm3 (107268443): U6 snRNA-associated Sm-like protein LSm3 [K12622]
* 107272329: U6 snRNA-associated Sm-like protein LSm4 [K12623]
* 107263309: U6 snRNA-associated Sm-like protein LSm5 [K12624]
* 107269140: U6 snRNA-associated Sm-like protein LSm6 [K12625]
* LSm7 (107266668): U6 snRNA-associated Sm-like protein LSm7 [K12626]
* 107268903: U6 snRNA-associated Sm-like protein LSm8 [K12627]
* 107273407: enolase [K01689; EC 4.2.1.11]
* Eno (107266681): enolase [K01689; EC 4.2.1.11]
* PNPase (107265890): polyribonucleotide nucleotidyltransferase 1, mitochondrial [K00962; EC 2.7.7.8]
* Pfk (107263982): ATP-dependent 6-phosphofructokinase isoform X1 [K00850; EC 2.7.1.11]
* Hsc70-5 (107265502): heat shock 70 kDa protein cognate 5 [K04043]
* Hsp60A (107270597): heat shock protein 60A [K04077; EC 5.6.1.7]

This pathway is RNA degradation - Cephus cinctus (wheat stem sawfly).
KEGG pathway ccin03018
Class: Genetic Information Processing > Folding, sorting and degradation

The correct processing, quality control and turnover of cellular RNA molecules are critical to many aspects in the expression of genetic information. In eukaryotes, two major pathways of mRNA decay exist and both pathways are initiated by poly(A) shortening of the mRNA. In the 5' to 3' pathway, this is followed by decapping which then permits the 5' to 3' exonucleolytic degradation of transcripts. In the 3' to 5' pathway, the exosome, a large multisubunit complex, plays a key role. The exosome exists in archaeal cells, too. In bacteria, endoribonuclease E, a key enzyme involved in RNA decay and processing, organizes a protein complex called degradosome. RNase E or R interacts with the phosphate-dependent exoribonuclease polynucleotide phosphorylase, DEAD-box helicases, and additional factors in the RNA-degrading complex.
